One carbon pool by folate - Microbacterium hominis
KEGG pathway mhos00670
Organism: Microbacterium hominis (Prokaryotes > Bacteria > Actinomycetota > Microbacterium)
Genes are placed on KEGG's reference pathway by orthology. The organism may not use every step.
Only part of this genome's gene assignments is listed here.
Class: Metabolism > Metabolism of cofactors and vitamins

[Reactions]
* Tetrahydrofolate <=> 5,10-Methylenetetrahydrofolate. 5,10-Methylenetetrahydrofolate + Glycine + H2O <=> Tetrahydrofolate + L-Serine (R00945, EC 2.1.2.1). Catalysed by glycine hydroxymethyltransferase: CXR34_14430.
* S-Adenosyl-L-homocysteine => L-Homocysteine. S-Adenosyl-L-homocysteine + H2O <=> Adenosine + L-Homocysteine (R00192, EC 3.13.2.1). Catalysed by adenosylhomocysteinase: CXR34_13670.
* 10-Formyltetrahydrofolate => Tetrahydrofolate. 10-Formyltetrahydrofolate + H2O <=> Formate + Tetrahydrofolate (R00944, EC 3.5.1.10). Catalysed by formyltetrahydrofolate deformylase: purU (CXR34_02095).
* 10-Formyltetrahydrofolate <=> Tetrahydrofolate. 10-Formyltetrahydrofolate + 1-(5'-Phosphoribosyl)-5-amino-4-imidazolecarboxamide <=> Tetrahydrofolate + 1-(5'-Phosphoribosyl)-5-formamido-4-imidazolecarboxamide (R04560, EC 2.1.2.3). Catalysed by phosphoribosylaminoimidazolecarboxamide formyltransferase / IMP cyclohydrolase: purH (CXR34_14580).

[Other genes on the map]
* gcvP (CXR34_07355): glycine cleavage system P protein (glycine dehydrogenase) [K00281; EC 1.4.4.2]
* lpdA (CXR34_10440): dihydrolipoyl dehydrogenase [K00382; EC 1.8.1.4]
* lpdA (CXR34_11890): dihydrolipoyl dehydrogenase [K00382; EC 1.8.1.4]
* gcvH (CXR34_07350): glycine cleavage system H protein [K02437]
